Glycolysis in Clostridium tepidiprofundi DSM 19306

Class: Carbohydrate degradation. Proteins placed by automatic annotation (unreviewed entries).

Sub-pathway: D-glyceraldehyde 3-phosphate and glycerone phosphate from D-glucose
Step 2 of 4: glucose-6-phosphate isomerase (EC 5.3.1.9). Genes: pgi (CLTEP_01200, A0A151B7V4)
  alpha-D-glucose 6-phosphate = beta-D-fructose 6-phosphate [RHEA:11816]
Step 3 of 4: diphosphate--fructose-6-phosphate 1-phosphotransferase (EC 2.7.1.90). Genes: pfp (CLTEP_06850, A0A151B5S0)
  beta-D-fructose 6-phosphate + diphosphate = beta-D-fructose 1,6-bisphosphate + phosphate + H(+) [RHEA:13613]
Step 3 of 4: 6-phosphofructokinase (EC 2.7.1.11). Genes: pfkA (CLTEP_05610, A0A151B622)
  beta-D-fructose 6-phosphate + ATP = beta-D-fructose 1,6-bisphosphate + ADP + H(+) [RHEA:16109]

Sub-pathway: D-glyceraldehyde 3-phosphate from glycerone phosphate
Step 1 of 1: triose-phosphate isomerase (EC 5.3.1.1). Genes: tpiA (CLTEP_13950, A0A151B444)
  D-glyceraldehyde 3-phosphate = dihydroxyacetone phosphate [RHEA:18585]

Sub-pathway: pyruvate from D-glyceraldehyde 3-phosphate
Step 2 of 5: phosphoglycerate kinase (EC 2.7.2.3). Genes: pgk (CLTEP_13940, A0A151B422)
  (2R)-3-phosphoglycerate + ATP = (2R)-3-phospho-glyceroyl phosphate + ADP [RHEA:14801]
Step 3 of 5: phosphoglycerate mutase (2,3-diphosphoglycerate-dependent) (EC 5.4.2.11); phosphoglycerate mutase (2,3-diphosphoglycerate-independent) (EC 5.4.2.12). Genes: gpmA (CLTEP_17980, A0A151B364), gpmI (CLTEP_13960, A0A151B462)
  (2R)-2-phosphoglycerate = (2R)-3-phosphoglycerate [RHEA:15901]
Step 4 of 5: phosphopyruvate hydratase (EC 4.2.1.11). Genes: eno (CLTEP_13970, A0A151B4U2)
  (2R)-2-phosphoglycerate = phosphoenolpyruvate + H2O [RHEA:10164]
Step 5 of 5: pyruvate kinase (EC 2.7.1.40). Genes: pyk (CLTEP_05600, A0A151B663)
  pyruvate + ATP = phosphoenolpyruvate + ADP + H(+) [RHEA:18157]
